Cysteine degradation

Organism: Quercus suber
Source: Plant Reactome R-QSU-1119612; GO: L-cysteine catabolic process (GO:0019448)

Inferred computationally, by protein orthology, from the curated rice pathway; names of forms and residue numbers follow that pathway's proteins.

Parent pathway: Amino acid catabolism

Steps (the source gives no order; links and order are inferred where one step's product is used by another):

Reaction 1: Formation of sulfite
Reaction: S-sulfanylglutathione + H2O + O2 → sulfite(2-) + GSH
Location: mitochondrial matrix
Catalyst: gene-CFP56_05647, sulfur dioxygenase activity (EC 1.13.11.18)
Where:
  GSH = glutathione
Next: step 2

Reaction 2: Conversion of sulfite to sulfate
Reaction: H2O + sulfite(2-) + O2 → H2O2 + SO4(2-)
Location: mitochondrial matrix
Catalyst: Homologues of Sulfite oxidase, sulfite oxidase activity (EC 1.8.3.1)
Where:
  SO4(2-) = sulfate
  Homologues of Sulfite oxidase = any of gene-CFP56_03545, gene-CFP56_27155

Reaction 3: Conversion of L-Cys to L-Ala
Reaction: a protein L-cysteine + L-Cys → L-Ala + a protein-S-sulfanylcysteine
Location: mitochondrial matrix
Catalyst: gene-CFP56_43203, cysteine desulfurase activity (EC 2.8.1.7)
Where:
  L-Cys = L-cysteine zwitterion
  L-Ala = L-alanine zwitterion

Reaction 4: Conversion of L-Cys to sulfide
Reaction: H2O + L-Cys → NH3 + S(2-) + PYR
Location: peroxisomal matrix
Catalyst: Homologues of L-cysteine desulfhydrase 2, L-cysteine desulfhydrase activity (EC 4.4.1.1)
Where:
  S(2-) = sulfide(2-)
  PYR = pyruvate
  Homologues of L-cysteine desulfhydrase 2 = any of gene-CFP56_50568, gene-CFP56_02050, gene-CFP56_26332

Reaction 5: Conversion of L-Cys to sulfide
Reaction: H2O + L-Cys → NH3 + PYR + S(2-)
Location: cytosol
Catalyst: Homologues of L-cysteine desulfhydrase 1, L-cysteine desulfhydrase activity (EC 4.4.1.1)
Where:
  Homologues of L-cysteine desulfhydrase 1 = any of gene-CFP56_50568, gene-CFP56_26332, gene-CFP56_02050

Reaction 6: Conversion of 3-mercaptopyruvate to pyruvate
Reaction: 3MPYR + HCN → HSCN + PYR
Location: mitochondrial matrix
Catalyst: gene-CFP56_07080 [cytosol], 3-mercaptopyruvate sulfurtransferase activity (EC 2.8.1.2)
Where:
  3MPYR = 3-mercaptopyruvate
  HCN = hydrogen cyanide
  HSCN = thiocyanate

Genes (8): gene-CFP56_02050, gene-CFP56_03545, gene-CFP56_05647, gene-CFP56_07080, gene-CFP56_26332, gene-CFP56_27155, gene-CFP56_43203, gene-CFP56_50568